Pathway: Tyrosine metabolism - Alicyclobacillus mengziensis
KEGG pathway afx00350
Organism: Alicyclobacillus mengziensis (Prokaryotes > Bacteria > Bacilli > Alicyclobacillus)
Projected from a reference pathway through KEGG orthologs, so not all of it need apply to this organism.
Class: Metabolism > Amino acid metabolism

Reactions
  L-Tyrosine <=> 3-(4-Hydroxyphenyl)pyruvate. L-Tyrosine + 2-Oxoglutarate <=> 3-(4-Hydroxyphenyl)pyruvate + L-Glutamate (R00734, EC 2.6.1.1, 2.6.1.9). Catalysed by aspartate aminotransferase: JZ786_00875; histidinol-phosphate aminotransferase: JZ786_04775, hisC (JZ786_15620).
  3-(4-Hydroxyphenyl)pyruvate => Homogentisate. 3-(4-Hydroxyphenyl)pyruvate + Oxygen <=> Homogentisate + CO2 (R02521, EC 1.13.11.27). Catalysed by 4-hydroxyphenylpyruvate dioxygenase: hppD (JZ786_09365).
  Homogentisate => 4-Maleylacetoacetate. Homogentisate + Oxygen <=> 4-Maleylacetoacetate (R02519, EC 1.13.11.5). Catalysed by homogentisate 1,2-dioxygenase: JZ786_09370.
  L-Tyrosine <=> 3-(4-Hydroxyphenyl)pyruvate. L-Tyrosine + H2O + NAD+ <=> 3-(4-Hydroxyphenyl)pyruvate + Ammonia + NADH + H+ (R09830, EC 1.4.1.20). Catalysed by phenylalanine dehydrogenase: JZ786_20650.
  2,4-Dihydroxyhept-2-enedioate => Succinate semialdehyde. Succinate semialdehyde + Pyruvate <=> 2,4-Dihydroxyhept-2-enedioate (R01647, EC 4.1.2.52). Catalysed by 4-hydroxy-2-oxoheptanedioate aldolase: JZ786_21070.
  Succinate semialdehyde => Succinate. Succinate semialdehyde + NAD+ + H2O <=> Succinate + NADH + H+ (R00713, EC 1.2.1.16). Catalysed by succinate-semialdehyde dehydrogenase / glutarate-semialdehyde dehydrogenase: JZ786_10475.
  Succinate semialdehyde => Succinate. Succinate semialdehyde + NADP+ + H2O <=> Succinate + NADPH + H+ (R00714, EC 1.2.1.16, 1.2.1.79). Catalysed by succinate-semialdehyde dehydrogenase / glutarate-semialdehyde dehydrogenase: JZ786_10475.
  3,4-Dihydroxyphenylethyleneglycol <=> 3,4-Dihydroxymandelaldehyde. 3,4-Dihydroxyphenylethyleneglycol + NAD+ <=> 3,4-Dihydroxymandelaldehyde + NADH + H+ (R04880, EC 1.1.1.1). Catalysed by alcohol dehydrogenase: JZ786_02195, JZ786_16995; S-(hydroxymethyl)glutathione dehydrogenase / alcohol dehydrogenase: JZ786_22385; alcohol dehydrogenase, propanol-preferring: JZ786_19245.
